Pathway: D-Amino acid metabolism - Octadecabacter temperatus
KEGG pathway otm00470
Organism: Octadecabacter temperatus (Prokaryotes > Bacteria > Alphaproteobacteria > Octadecabacter)
Derived from the reference map by orthology, which does not show that the pathway is active here.
Class: Metabolism > Metabolism of other amino acids

Reactions:
  2,5-Dioxopentanoate => 2-Oxoglutarate. 2,5-Dioxopentanoate + NADP+ + H2O <=> 2-Oxoglutarate + NADPH + H+ (R00264, EC 1.2.1.26). Catalysed by 2,5-dioxopentanoate dehydrogenase: OSB_21610.
  D-Arginine => 5-Guanidino-2-oxopentanoate. D-Arginine + Acceptor + H2O <=> 5-Guanidino-2-oxopentanoate + Ammonia + Reduced acceptor (R11018, EC 1.4.99.6). Catalysed by D-arginine dehydrogenase: OSB_05370.
  D-Ornithine <=> 5-Amino-2-oxopentanoic acid. D-Ornithine + 2-Oxo acid <=> 5-Amino-2-oxopentanoic acid + D-Amino acid (R02459, EC 2.6.1.21). Catalysed by D-alanine transaminase: dat (OSB_28680).
  D-Arginine <=> 5-Guanidino-2-oxopentanoate. D-Arginine + 2-Oxo acid <=> 5-Guanidino-2-oxopentanoate + D-Amino acid (R02924, EC 2.6.1.21). Catalysed by D-alanine transaminase: dat.
  L-Alanine <=> D-Alanine (R00401, EC 5.1.1.1). Catalysed by alanine racemase: alr (OSB_20180).
  D-Alanine <=> Pyruvate. D-Alanine + 2-Oxoglutarate <=> Pyruvate + D-Glutamate (R01148, EC 2.6.1.21). Catalysed by D-alanine transaminase: dat.
  D-Alanine => D-Alanyl-D-alanine. ATP + 2 D-Alanine <=> ADP + Orthophosphate + D-Alanyl-D-alanine (R01150, EC 6.3.2.4). Catalysed by D-alanine-D-alanine ligase: ddlB (OSB_11090).
  D-Alanine <=> Pyruvate. D-Amino acid + Pyruvate <=> 2-Oxo acid + D-Alanine (R01344, EC 2.6.1.21). Catalysed by D-alanine transaminase: dat.
  D-Glutamine => D-Glutamate. D-Glutamine + H2O <=> D-Glutamate + Ammonia (R01579, EC 3.5.1.2). Catalysed by phosphoribosylformylglycinamidine synthase subunit PurQ / glutaminase: purQ (OSB_17710).
  D-Glutamate => UDP-N-acetylmuramoyl-L-alanyl-D-glutamate. ATP + UDP-N-acetylmuramoyl-L-alanine + D-Glutamate <=> ADP + Orthophosphate + UDP-N-acetylmuramoyl-L-alanyl-D-glutamate (R02783, EC 6.3.2.9). Catalysed by UDP-N-acetylmuramoylalanine--D-glutamate ligase: murD (OSB_10990).
  D-Glutamate => N-Acetyl-D-glutamate. D-Glutamate + Acetyl-CoA <=> N-Acetyl-D-glutamate + CoA (R13096, EC 2.3.1.-). Catalysed by D-glutamate N-acetyltransferase: OSB_28700.
  N-Acetyl-D-glutamate <=> N-Acetyl-L-glutamate (R13097, EC 5.1.1.25). Catalysed by L-Ala-D/L-Glu epimerase / N-acetyl-D-glutamate racemase: ycjG (OSB_28690).
  L-Glutamate <=> D-Glutamate (R00260, EC 5.1.1.3). Catalysed by glutamate racemase: murI (OSB_16770).
  D-Phenylalanine => Phenylpyruvate. D-Phenylalanine + H2O + Quinone <=> Phenylpyruvate + Ammonia + Hydroquinone (R01374, EC 1.4.5.1). Catalysed by D-amino-acid dehydrogenase: dadA (OSB_17400).
  D-Phenylalanine <=> Phenylpyruvate. D-Phenylalanine + 2-Oxoglutarate <=> Phenylpyruvate + D-Glutamate (R01582, EC 2.6.1.21). Catalysed by D-alanine transaminase: dat.
  LL-2,6-Diaminoheptanedioate <=> meso-2,6-Diaminoheptanedioate (R02735, EC 5.1.1.7). Catalysed by diaminopimelate epimerase: dapF (OSB_30940).
  meso-2,6-Diaminoheptanedioate => L-Lysine. meso-2,6-Diaminoheptanedioate <=> L-Lysine + CO2 (R00451, EC 4.1.1.20). Catalysed by diaminopimelate decarboxylase: lysA (OSB_28900).
  D-Lysine => 6-Amino-2-oxohexanoate. D-Lysine + 2-Oxo acid <=> 6-Amino-2-oxohexanoate + D-Amino acid (R02851, EC 2.6.1.21). Catalysed by D-alanine transaminase: dat.

Compounds on the reference map, across all species:
Pyruvate; L-Glutamate; 2-Oxoglutarate; Oxaloacetate; Glycine; L-Alanine; L-Lysine; L-Aspartate; L-Arginine; L-Glutamine; L-Serine; L-Methionine; L-Ornithine; L-Phenylalanine; Acetaldehyde; L-Cysteine; D-Alanine; Putrescine; L-Histidine; L-Proline; Phenylpyruvate; L-Threonine; D-Glutamate; D-Aspartate; 5-Aminopentanoate; 2,5-Dioxopentanoate; D-Ornithine; N-Acetyl-L-glutamate; LL-2,6-Diaminoheptanedioate; meso-2,6-Diaminoheptanedioate; UDP-N-acetylmuramoyl-L-alanyl-D-glutamate; D-Lysine; D-Serine; D-Proline; D-Arginine; D-Cysteine; D-Glutamine; D-Threonine; D-Methionine; D-Alanyl-D-alanine; 5-Amino-2-oxopentanoic acid; Hydroxyproline; 4-Methylthio-2-oxobutanoic acid; Bacitracin; Cadaverine; D-Lombricine; 5-Oxo-D-proline; D-Phenylalanine; N-Phospho-D-lombricine; 6-Amino-2-oxohexanoate; 2-Amino-4-oxopentanoic acid; cis-4-Hydroxy-D-proline; 1-Pyrroline-2-carboxylate; 5-Guanidino-2-oxopentanoate; 5-D-Glutamyl-D-glutamyl-peptide; (2R,4S)-2,4-Diaminopentanoate; O-D-Alanyl-poly(ribitol phosphate); 1-Pyrroline-4-hydroxy-2-carboxylate; D-Alanyl-alanyl-poly(glycerolphosphate); (2R,5S)-2,5-Diaminohexanoate; N-Acetyl-D-phenylalanine; 2-Amino-5-oxohexanoate; Linatine; 2-Oxo-4-hydroxy-5-aminovalerate; Pyrrole-2-carboxylate; D-Histidine; Staphylopine; (2S)-2-Amino-4-{[(1R)-1-carboxy-2-(1H-imidazol-4-yl)ethyl]amino}butanoate; N-Acetyl-D-glutamate

Related pathways:
  Glycolysis / Gluconeogenesis; Citrate cycle (TCA cycle); Alanine, aspartate and glutamate metabolism; Glycine, serine and threonine metabolism; Cysteine and methionine metabolism; Lysine biosynthesis; Lysine degradation; Arginine and proline metabolism; Histidine metabolism; Phenylalanine metabolism; Peptidoglycan biosynthesis; Pyruvate metabolism
